Glycosphingolipid biosynthesis - lacto and neolacto series - Drosophila serrata
KEGG pathway dsr00601
Organism: Drosophila serrata (Eukaryotes > Animals > Insects > Diptera)
The steps and any description are KEGG's general ones. This genome's genes are matched to them by orthology.
Class: Metabolism > Glycan biosynthesis and metabolism

## Reactions
Paragloboside => IV4Gala-nLc4-Cer. UDP-D-galactose + Paragloboside <=> UDP + IV4Gala-nLc4-Cer (R11375, EC 2.4.1.228). Catalysed by lactosylceramide 4-alpha-galactosyltransferase: alpha4GT1 (110183976).
